Pathway: Base excision repair - Bartonella ancashensis
KEGG pathway banc03410
Organism: Bartonella ancashensis (Prokaryotes > Bacteria > Alphaproteobacteria > Bartonella)
Derived from the reference map by orthology, which does not show that the pathway is active here.
Class: Genetic Information Processing > Replication and repair

[Genes]
- PU02_0521: Endonuclease III [K10773; EC 3.2.2.-, 4.2.99.18]
- PU02_1232: A/G-specific adenine glycosylase [K03575; EC 3.2.2.31]
- PU02_0640: Formamidopyrimidine-DNA glycosylase [K10563; EC 3.2.2.23, 4.2.99.18]
- PU02_0732: DNA-3-methyladenine glycosylase [K01246; EC 3.2.2.20]
- PU02_1192: Uracil-DNA glycosylase, family 5 [K21929; EC 3.2.2.27]
- PU02_1212: Uracil-DNA glycosylase, family 4 [K21929; EC 3.2.2.27]
- PU02_0854: Exodeoxyribonuclease III [K01142; EC 3.1.11.2]
- PU02_0362: Exodeoxyribonuclease III [K01142; EC 3.1.11.2]
- PU02_0456: DNA polymerase I [K02335; EC 2.7.7.7]
- PU02_1013: Single-stranded-DNA-specific exonuclease RecJ [K07462; EC 3.1.-.-]
- PU02_0817: DNA ligase [K01972; EC 6.5.1.2]
